A KEGG organism pathway
Organism: Blastococcus sp. PRF04-17 (Prokaryotes > Bacteria > Actinomycetota > Blastococcus)
Genes are placed on KEGG's reference pathway by orthology. The organism may not use every step.

[Reaction sequence 1 (genes listed for only part of it)]
Step 1: Palmitoyl-CoA => trans-Hexadec-2-enoyl-CoA. Palmitoyl-CoA + FAD <=> trans-Hexadec-2-enoyl-CoA + FADH2 (R01279, EC 1.3.3.6, 1.3.8.7, 1.3.8.8). Catalysed by acyl-CoA oxidase: MVA48_14995; acyl-CoA dehydrogenase: MVA48_00090, MVA48_04325, MVA48_07635, MVA48_07640, MVA48_09145, MVA48_16915, MVA48_23135; long-chain-acyl-CoA dehydrogenase: MVA48_09165.
Step 2: trans-Hexadec-2-enoyl-CoA <=> (S)-3-Hydroxyhexadecanoyl-CoA. (S)-3-Hydroxyhexadecanoyl-CoA <=> trans-Hexadec-2-enoyl-CoA + H2O (R04738, EC 4.2.1.17). Catalysed by enoyl-CoA hydratase: MVA48_00310; 3-hydroxyacyl-CoA dehydrogenase / enoyl-CoA hydratase / 3-hydroxybutyryl-CoA epimerase: MVA48_09155.
Step 3: (S)-3-Hydroxyhexadecanoyl-CoA <=> 3-Oxopalmitoyl-CoA. (S)-3-Hydroxyhexadecanoyl-CoA + NAD+ <=> 3-Oxopalmitoyl-CoA + NADH + H+ (R04737, EC 1.1.1.35). Catalysed by 3-hydroxyacyl-CoA dehydrogenase / enoyl-CoA hydratase / 3-hydroxybutyryl-CoA epimerase: MVA48_09155.
Step 4: 3-Oxopalmitoyl-CoA <=> Tetradecanoyl-CoA + Acetyl-CoA. Tetradecanoyl-CoA + Acetyl-CoA <=> CoA + 3-Oxopalmitoyl-CoA (R03991, EC 2.3.1.16). Catalysed by acetyl-CoA acyltransferase: MVA48_01315, MVA48_23195, MVA48_23285.
Step 5: Tetradecanoyl-CoA => trans-Tetradec-2-enoyl-CoA. Tetradecanoyl-CoA + FAD <=> trans-Tetradec-2-enoyl-CoA + FADH2 (R03990, EC 1.3.3.6, 1.3.8.7, 1.3.8.8). Catalysed by acyl-CoA oxidase: MVA48_14995; acyl-CoA dehydrogenase: MVA48_00090, MVA48_04325, MVA48_07635, MVA48_07640, MVA48_09145, MVA48_16915, MVA48_23135; long-chain-acyl-CoA dehydrogenase: MVA48_09165.
Step 6: trans-Tetradec-2-enoyl-CoA <=> (S)-3-Hydroxytetradecanoyl-CoA. (S)-3-Hydroxytetradecanoyl-CoA <=> trans-Tetradec-2-enoyl-CoA + H2O (R04740, EC 4.2.1.17). Catalysed by enoyl-CoA hydratase: MVA48_00310; 3-hydroxyacyl-CoA dehydrogenase / enoyl-CoA hydratase / 3-hydroxybutyryl-CoA epimerase: MVA48_09155.
Step 7: (S)-3-Hydroxytetradecanoyl-CoA <=> 3-Oxotetradecanoyl-CoA. (S)-3-Hydroxytetradecanoyl-CoA + NAD+ <=> 3-Oxotetradecanoyl-CoA + NADH (R04739, EC 1.1.1.35). Catalysed by 3-hydroxyacyl-CoA dehydrogenase / enoyl-CoA hydratase / 3-hydroxybutyryl-CoA epimerase: MVA48_09155.
Step 8: 3-Oxotetradecanoyl-CoA <=> Lauroyl-CoA + Acetyl-CoA. Lauroyl-CoA + Acetyl-CoA <=> CoA + 3-Oxotetradecanoyl-CoA (R03858, EC 2.3.1.16). Catalysed by acetyl-CoA acyltransferase: MVA48_01315, MVA48_23195, MVA48_23285.
Step 9: Lauroyl-CoA => 2-trans-Dodecenoyl-CoA. Lauroyl-CoA + FAD <=> 2-trans-Dodecenoyl-CoA + FADH2 (R03857, EC 1.3.3.6, 1.3.8.7, 1.3.8.8). Catalysed by acyl-CoA oxidase: MVA48_14995; acyl-CoA dehydrogenase: MVA48_00090, MVA48_04325, MVA48_07635, MVA48_07640, MVA48_09145, MVA48_16915, MVA48_23135; long-chain-acyl-CoA dehydrogenase: MVA48_09165.
Step 10: 2-trans-Dodecenoyl-CoA <=> (S)-3-Hydroxydodecanoyl-CoA. (S)-3-Hydroxydodecanoyl-CoA <=> 2-trans-Dodecenoyl-CoA + H2O (R04170, EC 4.2.1.17). Catalysed by enoyl-CoA hydratase: MVA48_00310; 3-hydroxyacyl-CoA dehydrogenase / enoyl-CoA hydratase / 3-hydroxybutyryl-CoA epimerase: MVA48_09155.
Step 11: (S)-3-Hydroxydodecanoyl-CoA <=> 3-Oxododecanoyl-CoA. (S)-3-Hydroxydodecanoyl-CoA + NAD+ <=> 3-Oxododecanoyl-CoA + NADH + H+ (R04741, EC 1.1.1.35). Catalysed by 3-hydroxyacyl-CoA dehydrogenase / enoyl-CoA hydratase / 3-hydroxybutyryl-CoA epimerase: MVA48_09155.
Step 12: 3-Oxododecanoyl-CoA <=> Decanoyl-CoA + Acetyl-CoA. Decanoyl-CoA + Acetyl-CoA <=> CoA + 3-Oxododecanoyl-CoA (R04742, EC 2.3.1.16). Catalysed by acetyl-CoA acyltransferase: MVA48_01315, MVA48_23195, MVA48_23285.
Step 13: Decanoyl-CoA => trans-Dec-2-enoyl-CoA. Decanoyl-CoA + FAD <=> trans-Dec-2-enoyl-CoA + FADH2 (R04754, EC 1.3.3.6, 1.3.8.7, 1.3.8.8). Catalysed by acyl-CoA oxidase: MVA48_14995; acyl-CoA dehydrogenase: MVA48_00090, MVA48_04325, MVA48_07635, MVA48_07640, MVA48_09145, MVA48_16915, MVA48_23135; long-chain-acyl-CoA dehydrogenase: MVA48_09165.
Step 14: trans-Dec-2-enoyl-CoA <=> (S)-Hydroxydecanoyl-CoA. (S)-Hydroxydecanoyl-CoA <=> trans-Dec-2-enoyl-CoA + H2O (R04744, EC 4.2.1.17). Catalysed by enoyl-CoA hydratase: MVA48_00310; 3-hydroxyacyl-CoA dehydrogenase / enoyl-CoA hydratase / 3-hydroxybutyryl-CoA epimerase: MVA48_09155.
Step 15: (S)-Hydroxydecanoyl-CoA <=> 3-Oxodecanoyl-CoA. Reaction R04743. No gene is listed for this step.
Step 16: 3-Oxodecanoyl-CoA <=> Octanoyl-CoA + Acetyl-CoA. Octanoyl-CoA + Acetyl-CoA <=> CoA + 3-Oxodecanoyl-CoA (R03778, EC 2.3.1.16). Catalysed by acetyl-CoA acyltransferase: MVA48_01315, MVA48_23195, MVA48_23285.
Step 17: Octanoyl-CoA => trans-Oct-2-enoyl-CoA. Octanoyl-CoA + FAD <=> trans-Oct-2-enoyl-CoA + FADH2 (R03777, EC 1.3.3.6, 1.3.8.7, 1.3.8.8). Catalysed by acyl-CoA oxidase: MVA48_14995; acyl-CoA dehydrogenase: MVA48_00090, MVA48_04325, MVA48_07635, MVA48_07640, MVA48_09145, MVA48_16915, MVA48_23135; long-chain-acyl-CoA dehydrogenase: MVA48_09165.
Step 18: trans-Oct-2-enoyl-CoA <=> (S)-3-Hydroxyoctanoyl-CoA. (S)-3-Hydroxyoctanoyl-CoA <=> trans-Oct-2-enoyl-CoA + H2O (R04746, EC 4.2.1.17). Catalysed by enoyl-CoA hydratase: MVA48_00310; 3-hydroxyacyl-CoA dehydrogenase / enoyl-CoA hydratase / 3-hydroxybutyryl-CoA epimerase: MVA48_09155.
Step 19: (S)-3-Hydroxyoctanoyl-CoA <=> 3-Oxooctanoyl-CoA. (S)-3-Hydroxyoctanoyl-CoA + NAD+ <=> 3-Oxooctanoyl-CoA + NADH + H+ (R04745, EC 1.1.1.35). Catalysed by 3-hydroxyacyl-CoA dehydrogenase / enoyl-CoA hydratase / 3-hydroxybutyryl-CoA epimerase: MVA48_09155.
Step 20: 3-Oxooctanoyl-CoA <=> Hexanoyl-CoA + Acetyl-CoA. Hexanoyl-CoA + Acetyl-CoA <=> CoA + 3-Oxooctanoyl-CoA (R04747, EC 2.3.1.16). Catalysed by acetyl-CoA acyltransferase: MVA48_01315, MVA48_23195, MVA48_23285.
Step 21: Hexanoyl-CoA => trans-Hex-2-enoyl-CoA. Hexanoyl-CoA + FAD <=> trans-Hex-2-enoyl-CoA + FADH2 (R04751, EC 1.3.3.6, 1.3.8.7, 1.3.8.8). Catalysed by acyl-CoA oxidase: MVA48_14995; acyl-CoA dehydrogenase: MVA48_00090, MVA48_04325, MVA48_07635, MVA48_07640, MVA48_09145, MVA48_16915, MVA48_23135; long-chain-acyl-CoA dehydrogenase: MVA48_09165.
Step 22: trans-Hex-2-enoyl-CoA <=> (S)-Hydroxyhexanoyl-CoA. (S)-Hydroxyhexanoyl-CoA <=> trans-Hex-2-enoyl-CoA + H2O (R04749, EC 4.2.1.17). Catalysed by enoyl-CoA hydratase: MVA48_00310; 3-hydroxyacyl-CoA dehydrogenase / enoyl-CoA hydratase / 3-hydroxybutyryl-CoA epimerase: MVA48_09155.
Step 23: (S)-Hydroxyhexanoyl-CoA <=> 3-Oxohexanoyl-CoA. (S)-Hydroxyhexanoyl-CoA + NAD+ <=> 3-Oxohexanoyl-CoA + NADH + H+ (R04748, EC 1.1.1.35). Catalysed by 3-hydroxyacyl-CoA dehydrogenase / enoyl-CoA hydratase / 3-hydroxybutyryl-CoA epimerase: MVA48_09155.
Step 24: 3-Oxohexanoyl-CoA <=> Butanoyl-CoA + Acetyl-CoA. Acetyl-CoA + Butanoyl-CoA <=> CoA + 3-Oxohexanoyl-CoA (R01177, EC 2.3.1.16, 2.3.1.9). Catalysed by acetyl-CoA C-acetyltransferase: MVA48_00080, MVA48_09160, MVA48_09935, MVA48_11870, MVA48_14985, MVA48_21175, MVA48_22895; acetyl-CoA acyltransferase: MVA48_01315, MVA48_23195, MVA48_23285.
Step 25: Butanoyl-CoA => Crotonoyl-CoA. Butanoyl-CoA + FAD <=> FADH2 + Crotonoyl-CoA (R01175, EC 1.3.3.6, 1.3.8.7). Catalysed by acyl-CoA oxidase: MVA48_14995; acyl-CoA dehydrogenase: MVA48_00090, MVA48_04325, MVA48_07635, MVA48_07640, MVA48_09145, MVA48_16915, MVA48_23135.
Step 26: Crotonoyl-CoA <=> (S)-3-Hydroxybutanoyl-CoA. (S)-3-Hydroxybutanoyl-CoA <=> Crotonoyl-CoA + H2O (R03026, EC 4.2.1.17). Catalysed by enoyl-CoA hydratase: MVA48_00310; 3-hydroxyacyl-CoA dehydrogenase / enoyl-CoA hydratase / 3-hydroxybutyryl-CoA epimerase: MVA48_09155.
Step 27: (S)-3-Hydroxybutanoyl-CoA <=> Acetoacetyl-CoA. (S)-3-Hydroxybutanoyl-CoA + NAD+ <=> Acetoacetyl-CoA + NADH + H+ (R01975, EC 1.1.1.35). Catalysed by 3-hydroxyacyl-CoA dehydrogenase / enoyl-CoA hydratase / 3-hydroxybutyryl-CoA epimerase: MVA48_09155.
Step 28: Acetoacetyl-CoA <=> Acetyl-CoA. 2 Acetyl-CoA <=> CoA + Acetoacetyl-CoA (R00238, EC 2.3.1.16, 2.3.1.9). Catalysed by acetyl-CoA C-acetyltransferase: MVA48_00080, MVA48_09160, MVA48_09935, MVA48_11870, MVA48_14985, MVA48_21175, MVA48_22895; acetyl-CoA acyltransferase: MVA48_01315, MVA48_23195, MVA48_23285.

[Further reactions]
- Hexadecanoic acid <=> Palmitoyl-CoA. ATP + Hexadecanoic acid + CoA <=> AMP + Palmitoyl-CoA + Diphosphate (R01280, EC 6.2.1.3). Catalysed by long-chain-fatty-acid---CoA ligase: MVA48_06445, MVA48_09170, MVA48_17975, MVA48_20930.
- (S)-3-Hydroxybutanoyl-CoA <=> (R)-3-Hydroxybutanoyl-CoA (R03276, EC 5.1.2.3). Catalysed by 3-hydroxyacyl-CoA dehydrogenase / enoyl-CoA hydratase / 3-hydroxybutyryl-CoA epimerase: MVA48_09155.
- Glutaryl-CoA => Crotonoyl-CoA. Glutaryl-CoA + FAD <=> FADH2 + Crotonoyl-CoA + CO2 (R02487, EC 1.3.8.6). Catalysed by glutaryl-CoA dehydrogenase: MVA48_18115.
- Primary alcohol <=> Aldehyde. Primary alcohol + NAD+ <=> Aldehyde + NADH + H+ (R00623, EC 1.1.1.1). Catalysed by alcohol dehydrogenase, propanol-preferring: MVA48_17220.
- Aldehyde <=> Fatty acid. Aldehyde + NAD+ + H2O <=> Fatty acid + NADH + H+ (R00631, EC 1.2.1.3). Catalysed by aldehyde dehydrogenase (NAD+): MVA48_02435, MVA48_07670, MVA48_19720, MVA48_23065.
- Oxidized rubredoxin => Reduced rubredoxin. 2 Reduced rubredoxin + NAD+ + H+ <=> 2 Oxidized rubredoxin + NADH (R02000, EC 1.18.1.3). Catalysed by 3-phenylpropionate/trans-cinnamate dioxygenase ferredoxin reductase component: MVA48_02935, MVA48_06795, MVA48_22610.

Name of this pathway: Fatty acid degradation - Blastococcus sp. PRF04-17
KEGG pathway blap00071
Class: Metabolism > Lipid metabolism

[Modules complete in this genome]
- beta-Oxidation, acyl-CoA synthesis (M00086)
- beta-Oxidation (M00087)
